Tetrahydrofolate biosynthesis in Caballeronia sordidicola

Class: Cofactor biosynthesis. Proteins placed by automatic annotation (unreviewed entries).

Sub-pathway: 7,8-dihydrofolate from 2-amino-4-hydroxy-6-hydroxymethyl-7,8-dihydropteridine diphosphate and 4-aminobenzoate
Step 1 of 2: dihydropteroate synthase (EC 2.5.1.15). Genes: AWB64_02801 (A0A158GGU2), BSU04_02980 (A0A226XAR6), PAMC26510_19050 (A0A242MQ50)
  (7,8-dihydropterin-6-yl)methyl diphosphate + 4-aminobenzoate = 7,8-dihydropteroate + diphosphate [RHEA:19949]
Step 2 of 2: tetrahydrofolate synthase (EC 6.3.2.17); dihydrofolate synthase (EC 6.3.2.12). Genes: PAMC26510_17100 (A0A2C9XXC0)
  (6S)-5,6,7,8-tetrahydrofolyl-(gamma-L-Glu)(n) + L-glutamate + ATP = (6S)-5,6,7,8-tetrahydrofolyl-(gamma-L-Glu)(n+1) + ADP + phosphate + H(+) [RHEA:10580]
  7,8-dihydropteroate + L-glutamate + ATP = 7,8-dihydrofolate + ADP + phosphate + H(+) [RHEA:23584]
  10-formyltetrahydrofolyl-(gamma-L-Glu)(n) + L-glutamate + ATP = 10-formyltetrahydrofolyl-(gamma-L-Glu)(n+1) + ADP + phosphate + H(+) [RHEA:51904]
  (6R)-5,10-methylenetetrahydrofolyl-(gamma-L-Glu)(n) + L-glutamate + ATP = (6R)-5,10-methylenetetrahydrofolyl-(gamma-L-Glu)(n+1) + ADP + phosphate + H(+) [RHEA:51912]
Step 2 of 2: tetrahydrofolate synthase (EC 6.3.2.17); dihydrofolate synthase (EC 6.3.2.12). Genes: AWB64_01918 (A0A158FZ41), BSU04_30250 (A0A226WUC4)
  (6S)-5,6,7,8-tetrahydrofolyl-(gamma-L-Glu)(n) + L-glutamate + ATP = (6S)-5,6,7,8-tetrahydrofolyl-(gamma-L-Glu)(n+1) + ADP + phosphate + H(+) [RHEA:10580]
  7,8-dihydropteroate + L-glutamate + ATP = 7,8-dihydrofolate + ADP + phosphate + H(+) [RHEA:23584]
  (6R)-5,10-methylenetetrahydrofolyl-(gamma-L-Glu)(n) + L-glutamate + ATP = (6R)-5,10-methylenetetrahydrofolyl-(gamma-L-Glu)(n+1) + ADP + phosphate + H(+) [RHEA:51912]
  10-formyltetrahydrofolyl-(gamma-L-Glu)(n) + L-glutamate + ATP = 10-formyltetrahydrofolyl-(gamma-L-Glu)(n+1) + ADP + phosphate + H(+) [RHEA:51904]

Sub-pathway: 5,6,7,8-tetrahydrofolate from 7,8-dihydrofolate
Step 1 of 1: dihydrofolate reductase (EC 1.5.1.3). Genes: AWB64_02899 (A0A158GIB5), BSU04_27875 (A0A226WXG9), PAMC26510_18520 (A0A242MPM2)
  (6S)-5,6,7,8-tetrahydrofolate + NADP(+) = 7,8-dihydrofolate + NADPH + H(+) [RHEA:15009]

Not placed at a step:
Other members. Genes: AWB64_05914 (A0A158ID21), BSU04_00195 (A0A226XBB1), PAMC26510_27025 (A0A242MDI4)
